# Cytoskeleton organisation > microfilament network > myosin microfilament-based motor protein activities > class XI myosin

Organism: Lonicera japonica
Source: MapMan bin assignment (PLAZA 5.0)

Genes assigned to this bin (6):
- Lj2C1139G2
- Lj3C630G10
- Lj6C640G10
- Lj7C681T4
- Lj8C15G13
- Lj9C618T10

Identifier: 20.2.4.1
Parent bin: Cytoskeleton organisation > microfilament network > myosin microfilament-based motor protein activities
